Organism: Pseudomonas trivialis. Proteins placed by automatic annotation (unreviewed entries).

Sub-pathway: isopentenyl diphosphate from 1-deoxy-D-xylulose 5-phosphate
Step 1 of 6: 1-deoxy-D-xylulose-5-phosphate reductoisomerase (EC 1.1.1.267). Genes: dxr (AA957_07725, A0A0H5A528)
  2-C-methyl-D-erythritol 4-phosphate + NADP(+) = 1-deoxy-D-xylulose 5-phosphate + NADPH + H(+) [RHEA:13717]
Step 2 of 6: 2-C-methyl-D-erythritol 4-phosphate cytidylyltransferase (EC 2.7.7.60). Genes: ispD (AA957_07645, A0A0H5A8R1)
  2-C-methyl-D-erythritol 4-phosphate + CTP + H(+) = 4-CDP-2-C-methyl-D-erythritol + diphosphate [RHEA:13429]
Step 3 of 6: 4-(cytidine 5'-diphospho)-2-C-methyl-D-erythritol kinase (EC 2.7.1.148). Genes: ispE (AA957_10355, A0A0H5A919)
  4-CDP-2-C-methyl-D-erythritol + ATP = 4-CDP-2-C-methyl-D-erythritol 2-phosphate + ADP + H(+) [RHEA:18437]
Step 4 of 6: 2-C-methyl-D-erythritol 2,4-cyclodiphosphate synthase (EC 4.6.1.12). Genes: ispF (AA957_07625, A0A0H5A511)
  4-CDP-2-C-methyl-D-erythritol 2-phosphate = 2-C-methyl-D-erythritol 2,4-cyclic diphosphate + CMP [RHEA:23864]
Step 5 of 6: (E)-4-hydroxy-3-methylbut-2-enyl-diphosphate synthase (flavodoxin) (EC 1.17.7.3). Genes: ispG (AA957_19600, A0A0H5AF20)
  (2E)-4-hydroxy-3-methylbut-2-enyl diphosphate + oxidized [flavodoxin] + H2O + 2 H(+) = 2-C-methyl-D-erythritol 2,4-cyclic diphosphate + reduced [flavodoxin] [RHEA:43604]
Step 6 of 6: 4-hydroxy-3-methylbut-2-enyl diphosphate reductase (EC 1.17.7.4). Genes: ispH (AA957_10160, A0A0H5AA33)
  dimethylallyl diphosphate + 2 oxidized [2Fe-2S]-[ferredoxin] + H2O = (2E)-4-hydroxy-3-methylbut-2-enyl diphosphate + 2 reduced [2Fe-2S]-[ferredoxin] + 2 H(+) [RHEA:24825]
  isopentenyl diphosphate + 2 oxidized [2Fe-2S]-[ferredoxin] + H2O = (2E)-4-hydroxy-3-methylbut-2-enyl diphosphate + 2 reduced [2Fe-2S]-[ferredoxin] + 2 H(+) [RHEA:24488]

Pathway: isopentenyl diphosphate biosynthesis via DXP pathway (isoprenoid biosynthesis) in Pseudomonas trivialis.
